# Two-component system - Rhodococcus sp. 008
KEGG pathway rhod02020
Organism: Rhodococcus sp. 008 (Prokaryotes > Bacteria > Actinomycetota > Rhodococcus)
Derived from the reference map by orthology, which does not show that the pathway is active here.
Class: Environmental Information Processing > Signal transduction

## Interactions and regulation (reference wiring, genes placed by orthology)
- Orthophosphate is linked to AOT96_18585 [senX3] (relation type not given).
- AOT96_18585 [senX3] activates AOT96_18590 [regX3] by phosphorylation.
- AOT96_18590 [regX3] induces expression of AOT96_20350 [ALP], AOT96_04245 [pstS]/AOT96_31020 [pstS] and AOT96_18585 [senX3].
- Potassium cation activates AOT96_28745 [kdpD].
- AOT96_28745 [kdpD] activates AOT96_28740 [kdpE] by phosphorylation.
- AOT96_28740 [kdpE] induces expression of AOT96_28760 [kdpA], AOT96_28755 [kdpB] and AOT96_28750 [kdpC].
- AOT96_03750 [desK]/AOT96_10025 [desK] activates AOT96_03755 [desR]/AOT96_10020 [desR] by phosphorylation.
- AOT96_02195 [mprB]/AOT96_25930 [mprB] activates AOT96_02200 [mprA] by phosphorylation.
- AOT96_02200 [mprA] induces expression of AOT96_02190 [pepD].
- CO is linked to AOT96_02535 [devS] (relation type not given).
- AOT96_02535 [devS] activates AOT96_02540 [devR]/AOT96_16535 [devR] by phosphorylation.
- Nitric oxide is linked to AOT96_02535 [devS] (relation type not given).
- Oxygen is linked to AOT96_03105 [prrB]/AOT96_12905 [prrB] (relation type not given).
- AOT96_03105 [prrB]/AOT96_12905 [prrB] activates AOT96_03100 [prrA]/AOT96_12910 [prrA] by phosphorylation.
- AOT96_20145 [mtrB]/AOT96_21205 [mtrB] activates AOT96_21200 [mtrA] by phosphorylation.
- AOT96_21200 [mtrA] induces expression of AOT96_10405 [dnaA].
- AOT96_22930 [glnD] activates AOT96_22925 [glnB].

## Genes
- AOT96_20350: alkaline phosphatase [K01077; EC 3.1.3.1]
- AOT96_05285: alkaline phosphatase [K01113; EC 3.1.3.1]
- AOT96_18585: two-component sensor histidine kinase [K07768; EC 2.7.13.3]
- AOT96_18590: DNA-binding response regulator [K07776]
- AOT96_04245: phosphate ABC transporter substrate-binding protein PstS [K02040]
- AOT96_31020: phosphate ABC transporter substrate-binding protein PstS [K02040]
- AOT96_00960: serine protease [K04771; EC 3.4.21.107]
- AOT96_20940: hydroxyisourate hydrolase [K07127; EC 3.5.2.17]
- AOT96_28745: histidine kinase [K07646; EC 2.7.13.3]
- AOT96_28740: DNA-binding response regulator [K07667]
- AOT96_28760: potassium-transporting ATPase subunit KdpA [K01546]
- AOT96_28755: potassium transporter KtrB [K01547; EC 7.2.2.6]
- AOT96_28750: K+-transporting ATPase subunit C [K01548]
- AOT96_27495: hypothetical protein [K07793]
- AOT96_17425: C4-dicarboxylate ABC transporter substrate-binding protein [K07795]
- AOT96_25405: hypothetical protein [K02259; EC 1.17.99.9]
- AOT96_02195: two-component sensor histidine kinase [K07653; EC 2.7.13.3]
- AOT96_25930: HAMP domain-containing protein [K07653; EC 2.7.13.3]
- AOT96_02200: DNA-binding response regulator [K07669]
- AOT96_02190: serine protease [K08372; EC 3.4.21.-]
- AOT96_20145: two-component sensor histidine kinase [K07654; EC 2.7.13.3]
- AOT96_21205: two-component sensor histidine kinase [K07654; EC 2.7.13.3]
- AOT96_21200: DNA-binding response regulator [K07670]
- AOT96_10405: chromosomal replication initiation protein DnaA [K02313]
- AOT96_03105: two-component sensor histidine kinase [K07655; EC 2.7.13.3]
- AOT96_12905: two-component sensor histidine kinase [K07655; EC 2.7.13.3]
- AOT96_03100: DNA-binding response regulator [K07671]
- AOT96_12910: DNA-binding response regulator [K07671]
- AOT96_10110: iron-binding protein [K11601]
- AOT96_10105: ABC transporter [K11603; EC 7.2.2.5]
- AOT96_10100: hypothetical protein [K11602]
- AOT96_25690: hypothetical protein [K14205; EC 2.3.2.3]
- AOT96_26310: hypothetical protein [K14205; EC 2.3.2.3]
- AOT96_20160: peptidase M15 [K07260; EC 3.4.17.14]
- AOT96_05740: ABC transporter permease [K09813]
- AOT96_11090: ABC transporter substrate-binding protein [K09813]
- AOT96_05735: ABC transporter ATP-binding protein [K09814; EC 7.6.2.-]
- AOT96_11095: ABC transporter ATP-binding protein [K09814; EC 7.6.2.-]
- AOT96_00925: citrate (pro-3S)-lyase [K01644; EC 4.1.3.34]
- AOT96_05975: citrate lyase [K01644; EC 4.1.3.34]
- AOT96_19645: citrate lyase subunit beta [K01644; EC 4.1.3.34]
- AOT96_23130: citrate lyase subunit beta [K01644; EC 4.1.3.34]
- AOT96_20865: C4-dicarboxylate ABC transporter [K07792]
- AOT96_00840: malate dehydrogenase [K00027; EC 1.1.1.38]
- AOT96_17285: DNA-binding response regulator [K07684]
- AOT96_03750: histidine kinase [K07778; EC 2.7.13.3]
- AOT96_10025: histidine kinase [K07778; EC 2.7.13.3]
- AOT96_03755: DNA-binding response regulator [K07693]
- AOT96_10020: DNA-binding response regulator [K07693]
- AOT96_02535: histidine kinase [K07682; EC 2.7.13.3]
- AOT96_02540: DNA-binding response regulator [K07695]
- AOT96_16535: DNA-binding response regulator [K07695]
- AOT96_13180: ATPase [K02283; EC 7.4.2.8]
- AOT96_13185: secretion protein F [K12510]
- AOT96_13190: hypothetical protein [K12511]
- AOT96_22930: [protein-PII] uridylyltransferase [K00990; EC 2.7.7.59]
- AOT96_22925: transcriptional regulator [K04751]
- AOT96_05560: glutamine synthetase [K01915; EC 6.3.1.2]
- AOT96_10220: glutamate--ammonia ligase [K01915; EC 6.3.1.2]
- AOT96_28100: type I glutamate--ammonia ligase [K01915; EC 6.3.1.2]
- AOT96_28285: glutamine synthetase [K01915; EC 6.3.1.2]
- AOT96_29675: glutamine synthetase [K01915; EC 6.3.1.2]
- AOT96_01500: acetyl-CoA acetyltransferase [K00626; EC 2.3.1.9]
- AOT96_01945: acetyl-CoA acetyltransferase [K00626; EC 2.3.1.9]
- AOT96_02680: acetyl-CoA acetyltransferase [K00626; EC 2.3.1.9]
- AOT96_02685: acetyl-CoA acetyltransferase [K00626; EC 2.3.1.9]
- AOT96_05955: acetyl-CoA acetyltransferase [K00626; EC 2.3.1.9]
- AOT96_06070: acetyl-CoA acetyltransferase [K00626; EC 2.3.1.9]
- AOT96_06575: acetyl-CoA acetyltransferase [K00626; EC 2.3.1.9]
- AOT96_08620: acetyl-CoA acetyltransferase [K00626; EC 2.3.1.9]
- AOT96_11620: acetyl-CoA acetyltransferase [K00626; EC 2.3.1.9]
- AOT96_12620: acetyl-CoA acetyltransferase [K00626; EC 2.3.1.9]
- AOT96_12720: acetyl-CoA acetyltransferase [K00626; EC 2.3.1.9]
- AOT96_15030: acetyl-CoA acetyltransferase [K00626; EC 2.3.1.9]
- AOT96_15930: acetyl-CoA acetyltransferase [K00626; EC 2.3.1.9]
- AOT96_16415: acetyl-CoA acetyltransferase [K00626; EC 2.3.1.9]
- AOT96_29935: acetyl-CoA acetyltransferase [K00626; EC 2.3.1.9]
- AOT96_30825: acetyl-CoA acetyltransferase [K00626; EC 2.3.1.9]
- AOT96_31975: acetyl-CoA acetyltransferase [K00626; EC 2.3.1.9]
- AOT96_33415: acetyl-CoA acetyltransferase [K00626; EC 2.3.1.9]
- AOT96_15545: C4-dicarboxylate transporter [K11103]
- AOT96_19605: C4-dicarboxylate transporter [K11103]
- AOT96_23615: hydrogenase expression protein HypE [K06282; EC 1.12.99.6]
- AOT96_23620: hydrogenase [K06281; EC 1.12.99.6]
- AOT96_13060: Crp/Fnr family transcriptional regulator [K10914]
- AOT96_24495: glutaminase [K01425; EC 3.5.1.2]
- AOT96_04310: cytochrome BD ubiquinol oxidase subunit I [K00425; EC 7.1.1.7]
- AOT96_04305: cytochrome C oxidase assembly protein [K00426; EC 7.1.1.7]
- AOT96_17120: protein tyrosine phosphatase [K25307; EC 3.1.3.48]
- AOT96_28360: protein tyrosine phosphatase [K25307; EC 3.1.3.48]
